A KEGG organism pathway
Organism: Rhodococcoides fascians D188 (Prokaryotes > Bacteria > Actinomycetota > Rhodococcoides)
The steps and any description are KEGG's general ones. This genome's genes are matched to them by orthology.

Genes:
* trpE (A3L23_04019): Anthranilate synthase component 1 [K01657; EC 4.1.3.27]
* aroG_1 (A3L23_00740): Phospho-2-dehydro-3-deoxyheptonate aldolase, Phe-sensitive [K01626; EC 2.5.1.54]
* aroG_2 (A3L23_03927): Phospho-2-dehydro-3-deoxyheptonate aldolase AroG [K01626; EC 2.5.1.54]
* phzD (A3L23_00644): putative isochorismatase [K20261; EC 3.3.2.15]
* kdpE_2 (A3L23_01660): Transcriptional regulatory protein KdpE [K07667]
* gadA (A3L23_01795): Glutamate decarboxylase alpha [K01580; EC 4.1.1.15]
* A3L23_02310: hypothetical protein [K02055]
* phnV (A3L23_02308): Putative 2-aminoethylphosphonate transport system permease protein PhnV [K02053]
* A3L23_02309: hypothetical protein [K02054]
* cysA_1 (A3L23_02307): Sulfate/thiosulfate import ATP-binding protein CysA [K02052]
* A3L23_01383: hypothetical protein [K01999]
* A3L23_04039: hypothetical protein [K01999]
* livH_1 (A3L23_01381): High-affinity branched-chain amino acid transport system permease protein LivH [K01997]
* livH_4 (A3L23_04043): High-affinity branched-chain amino acid transport system permease protein LivH [K01997]
* livH_2 (A3L23_01382): High-affinity branched-chain amino acid transport system permease protein LivH [K01998]
* A3L23_04042: hypothetical protein [K01998]
* lptB_1 (A3L23_01379): Lipopolysaccharide export system ATP-binding protein LptB [K01995]
* lptB_3 (A3L23_04041): Lipopolysaccharide export system ATP-binding protein LptB [K01995]
* livF_1 (A3L23_01380): High-affinity branched-chain amino acid transport ATP-binding protein LivF [K01996]
* livF_3 (A3L23_04040): High-affinity branched-chain amino acid transport ATP-binding protein LivF [K01996]
* lcfB_1 (A3L23_00410): Long-chain-fatty-acid--CoA ligase [K01897; EC 6.2.1.3]
* lcfB_3 (A3L23_02124): Long-chain-fatty-acid--CoA ligase [K01897; EC 6.2.1.3]
* A3L23_03167: Long-chain-fatty-acid--CoA ligase FadD15 [K01897; EC 6.2.1.3]
* A3L23_03918: Long-chain-fatty-acid--CoA ligase FadD15 [K01897; EC 6.2.1.3]
* crp (A3L23_02392): cAMP receptor protein [K10914]
* ribD_1 (A3L23_04360): Riboflavin biosynthesis protein RibD [K11752; EC 3.5.4.26, 1.1.1.193]
* oppA (A3L23_02402): Oligopeptide-binding protein OppA [K15580]
* dppB_2 (A3L23_02403): Dipeptide transport system permease protein DppB [K15581]
* oppC (A3L23_02404): Oligopeptide transport system permease protein OppC [K15582]
* gsiA_3 (A3L23_02405): Glutathione import ATP-binding protein GsiA [K10823, K15583]
* ddpA (A3L23_00787): putative D,D-dipeptide-binding periplasmic protein DdpA [K02035]
* dppA_1 (A3L23_01203): Periplasmic dipeptide transport protein [K02035]
* dppA_2 (A3L23_01473): Periplasmic dipeptide transport protein [K02035]
* nikA_1 (A3L23_01770): Nickel-binding periplasmic protein [K02035]
* nikA_2 (A3L23_02619): Nickel-binding periplasmic protein [K02035]
* A3L23_04408: putative lipoprotein [K02035]
* dppB_1 (A3L23_00786): Dipeptide transport system permease protein DppB [K02033]
* nikB_1 (A3L23_01202): Nickel transport system permease protein NikB [K02033]
* gsiC_1 (A3L23_01474): Glutathione transport system permease protein GsiC [K02033]
* nikB_2 (A3L23_01769): Nickel transport system permease protein NikB [K02033]
* gsiC_2 (A3L23_02620): Glutathione transport system permease protein GsiC [K02033]
* gsiD (A3L23_00785): Glutathione transport system permease protein GsiD [K02034]
* ddpC_1 (A3L23_01201): putative D,D-dipeptide transport system permease protein DdpC [K02034]
* ddpC_2 (A3L23_01475): putative D,D-dipeptide transport system permease protein DdpC [K02034]
* ddpC_3 (A3L23_02621): putative D,D-dipeptide transport system permease protein DdpC [K02034]
* gsiA_1 (A3L23_00784): Glutathione import ATP-binding protein GsiA [K02031, K02032]
* oppD_1 (A3L23_01200): Oligopeptide transport ATP-binding protein OppD [K02031]
* oppD_2 (A3L23_01476): Oligopeptide transport ATP-binding protein OppD [K02031]
* ddpD (A3L23_01772): putative D,D-dipeptide transport ATP-binding protein DdpD [K02031]
* gsiA_4 (A3L23_02622): Glutathione import ATP-binding protein GsiA [K02031, K02032]
* oppF_2 (A3L23_01477): Oligopeptide transport ATP-binding protein OppF [K02032]
* yidC_1 (A3L23_00142): Membrane protein insertase YidC [K03217]
* yidC_2 (A3L23_01816): Membrane protein insertase YidC [K03217]
* secE (A3L23_02898): Protein translocase subunit SecE [K03073]
* secG (A3L23_04348): putative protein-export membrane protein SecG [K03075]
* secY (A3L23_00232): Protein translocase subunit SecY [K03076]
* A3L23_04411: hypothetical protein [K03210]
* secA_1 (A3L23_00031): Protein translocase subunit SecA [K03070; EC 7.4.2.8]
* secA_2 (A3L23_03989): Protein translocase subunit SecA [K03070; EC 7.4.2.8]
* ftsY (A3L23_04690): Signal recognition particle receptor FtsY [K03110]
* ffh (A3L23_04685): Signal recognition particle protein [K03106; EC 3.6.5.4]

This pathway is Quorum sensing - Rhodococcoides fascians D188.
KEGG pathway rfa02024
Class: Cellular Processes > Cellular community - prokaryotes
